Molybdopterin biosynthesis in Methanobacterium subterraneum

Class: Cofactor biosynthesis. Proteins placed by automatic annotation (unreviewed entries).

Member: GTP 3',8-cyclase (EC 4.1.99.22). Genes: moaA (BK009_10340, A0A2H4VSP4)
  GTP + AH2 + S-adenosyl-L-methionine = (8S)-3',8-cyclo-7,8-dihydroguanosine 5'-triphosphate + 5'-deoxyadenosine + L-methionine + A + H(+) [RHEA:49576]
Member: cyclic pyranopterin monophosphate synthase (EC 4.6.1.17). Genes: moaC (BK009_01865, A0A2H4VTI5)
  (8S)-3',8-cyclo-7,8-dihydroguanosine 5'-triphosphate = cyclic pyranopterin phosphate + diphosphate [RHEA:49580]
Other members. Genes: BK009_09160 (A0A2H4VRV3), BK009_11840 (A0A2H4VTE9)
